Organism: Salix brachista. Proteins placed by automatic annotation (unreviewed entries).

Member: anthocyanidin 3-O-glucosyltransferase (EC 2.4.1.115). Genes: DKX38_027684 (A0A5N5J3I0), DKX38_027657 (A0A5N5J3Q5), DKX38_028319 (A0A5N5JAG2), DKX38_026612 (A0A5N5JDR7), DKX38_027524 (A0A5N5JDX4), DKX38_027078 (A0A5N5JF70), DKX38_027523 (A0A5N5JHH3), DKX38_023488 (A0A5N5JJ00), DKX38_023498 (A0A5N5JJ09), DKX38_023490 (A0A5N5JJ13), DKX38_023487 (A0A5N5JJ14), DKX38_023530 (A0A5N5JJ45), DKX38_023527 (A0A5N5JJ46), DKX38_023531 (A0A5N5JK18), DKX38_023485 (A0A5N5JKX8), DKX38_023515 (A0A5N5JL04), DKX38_023535 (A0A5N5JL22), DKX38_023493 (A0A5N5JMS1), DKX38_023523 (A0A5N5JMU4), DKX38_023429 (A0A5N5JNN2), DKX38_025410 (A0A5N5JNV5), DKX38_023519 (A0A5N5JP34), DKX38_023529 (A0A5N5JP46), DKX38_023482 (A0A5N5JPD3), DKX38_023492 (A0A5N5JPE4), DKX38_023532 (A0A5N5JPI3), DKX38_023494 (A0A5N5JPZ1), DKX38_023524 (A0A5N5JQ23), DKX38_023534 (A0A5N5JQ33), DKX38_023486 (A0A5N5JWT3), DKX38_023526 (A0A5N5JWW8), DKX38_024256 (A0A5N5JYP1), DKX38_020222 (A0A5N5KIK0), DKX38_017142 (A0A5N5KVM9), DKX38_015392 (A0A5N5L537), DKX38_014144 (A0A5N5LEV5), DKX38_014552 (A0A5N5LGH1), DKX38_012044 (A0A5N5LMV0), DKX38_011090 (A0A5N5LXU6), DKX38_011088 (A0A5N5LYE8), DKX38_011087 (A0A5N5M043), DKX38_011089 (A0A5N5M0F7), DKX38_008801 (A0A5N5M919), DKX38_008915 (A0A5N5M965), DKX38_008871 (A0A5N5M972), DKX38_008828 (A0A5N5M977), DKX38_008906 (A0A5N5M981), DKX38_008908 (A0A5N5M9F9), DKX38_008803 (A0A5N5M9H3), DKX38_008823 (A0A5N5M9J1), DKX38_008912 (A0A5N5MBJ5), DKX38_008907 (A0A5N5MBY6), DKX38_010770 (A0A5N5MEK6), DKX38_007396 (A0A5N5MNC7), DKX38_005935 (A0A5N5N1U4), DKX38_006689 (A0A5N5N3G1), DKX38_004644 (A0A5N5NAH0), DKX38_002503 (A0A5N5NMA0), DKX38_002502 (A0A5N5NNF6)
  an anthocyanidin + UDP-alpha-D-glucose + H(+) = an anthocyanidin 3-O-beta-D-glucoside + UDP [RHEA:20093]

Pathway: anthocyanin biosynthesis (pigment biosynthesis) in Salix brachista.
